# Motor proteins - Sugiyamaella lignohabitans
KEGG pathway slb04814
Organism: Sugiyamaella lignohabitans (Eukaryotes > Fungi > Ascomycetes > Dipodascomycetes)
Derived from the reference map by orthology, which does not show that the pathway is active here.
Class: Cellular Processes > Cell motility

Genes:
* AWJ20_4848: hypothetical protein [K10415]
* AWJ20_1564: hypothetical protein [K10416]
* NIP100 (AWJ20_1784): Nip100p [K04648]
* AWJ20_3649: hypothetical protein [K10426]
* AWJ20_1852: dynactin subunit 5 [K10427]
* ACT1 (AWJ20_930): actin [K16575]
* TUB1 (AWJ20_358): alpha-tubulin TUB1 [K07374]
* TUB2 (AWJ20_3030): beta-tubulin [K07375]
* TUB2 (AWJ20_3877): beta-tubulin [K07375]
* TUB4 (AWJ20_3142): gamma-tubulin [K10389]
* KIP1 (AWJ20_3235): Kip1p [K10396; EC 5.6.1.3]
* KIP1 (AWJ20_148): Kip1p [K10398]
* KIP1 (AWJ20_1710): Kip1p [K10398]
* KIP2 (AWJ20_3757): Kip2p [K11498]
* KIP3 (AWJ20_2109): tubulin-dependent ATPase KIP3 [K10401]
* KAR3 (AWJ20_2157): Kar3p [K10405; EC 5.6.1.4]
* MYO5 (AWJ20_4960): myosin 5 [K10356]
* MYO2 (AWJ20_1099): myosin 2 [K10357]
* ACT1 (AWJ20_3882): actin [K10355]
* TPM2 (AWJ20_3758): tropomyosin TPM2 [K17945]
